Organism: Glycine max
Source: MapMan bin assignment (PLAZA 5.0)

Genes assigned to this bin (1):
- LOC100775442 (subtilisin-like protease SBT3.9)

MapMan bin: Protein homeostasis > proteolysis > serine-type peptidase activities > S8-class protease (subtilisin) families > protease (SBT3)
Identifier: 19.4.2.1.3
Parent bin: Protein homeostasis > proteolysis > serine-type peptidase activities > S8-class protease (subtilisin) families
